FMN biosynthesis in Sediminitomix flava

Class: Cofactor biosynthesis. Proteins placed by automatic annotation (unreviewed entries).

Sub-pathway: FMN from riboflavin (ATP route)
Step 1 of 1: riboflavin kinase (EC 2.7.1.26); FAD synthase (EC 2.7.7.2). Genes: BC781_103607 (A0A315Z9V0)
  riboflavin + ATP = FMN + ADP + H(+) [RHEA:14357]
  FMN + ATP + H(+) = FAD + diphosphate [RHEA:17237]
